Organism: Davidia involucrata
Source: MapMan bin assignment (PLAZA 5.0)

Genes assigned to this bin (16):
Dinv17503, Dinv37090, Dinv28762, Dinv17504, Dinv28364, Dinv15762, Dinv39898, Dinv26052, Dinv42190, Dinv12221, Dinv38890, Dinv16135, Dinv32528, Dinv43870, Dinv35288, Dinv15653

MapMan bin: Cell cycle organisation > cytokinesis > endoplasmic reticulum (ER) reorganisation > ER-associated protein (Reticulon)
Identifier: 13.4.5.1
Parent bin: Cell cycle organisation > cytokinesis > endoplasmic reticulum (ER) reorganisation
